Organism: Salvia bowleyana
Source: MapMan bin assignment (PLAZA 5.0)

Molybdenum cofactor biosynthesis (10):
SalBow1G2829 SalBow2G0599 SalBow3G0070 SalBow3G0539 SalBow3G0783 SalBow3G4459 SalBow5G5675 SalBow7G0612 SalBow8G2468 SalBow8G5394

FMN/FAD biosynthesis (13):
SalBow1G0161, SalBow1G1145, SalBow1G2017, SalBow1G2229, SalBow1G3031, SalBow2G1748, SalBow3G1143, SalBow3G1370, SalBow3G1586, SalBow6G5011, SalBow6G5851, SalBow6G7245, SalBow8G1326

Iron-sulfur cluster assembly machinery (44):
SalBow6G6323, SalBow8G3721, SalBow8G0975, SalBow3G1717, SalBow1G2443, SalBow6G2690, SalBow5G3960, SalBow5G2356, SalBow1G4221, SalBow6G0069, SalBow7G2666, SalBow8G1058, SalBow6G0063, SalBow3G3135, SalBow3G3994, SalBow3G2368, SalBow5G3184, SalBow3G3879, SalBow1G8150, SalBow7G2944, SalBow1G3361, SalBow2G2764, SalBow6G2802, SalBow5G0495, SalBow3G1224,
SalBow8G4301, SalBow1G5435, SalBow6G1344, SalBow1G7584, SalBow4G2038, SalBow3G1292, SalBow6G1186, SalBow2G0694, SalBow8G4212, SalBow5G2183, SalBow5G3175, SalBow4G0839, SalBow6G6406, SalBow1G8148, SalBow5G3312, SalBow5G5714, SalBow6G5723, SalBow5G4295, SalBow5G3182

Tetrapyrrol biosynthesis (21):
SalBow1G0098, SalBow1G4726, SalBow1G6055, SalBow1G6818, SalBow1G7073, SalBow2G1892, SalBow4G0756, SalBow4G1191, SalBow5G0013, SalBow5G0362, SalBow5G3639, SalBow5G3644, SalBow6G2691, SalBow7G0632, SalBow7G1186, SalBow7G1873, SalBow7G2378, SalBow7G2456, SalBow8G0095, SalBow8G2118, SalBow8G4771

Chlorophyll (30):
SalBow6G6992, SalBow7G2842, SalBow6G0122, SalBow6G0160, SalBow1G8120, SalBow7G3605, SalBow8G5070, SalBow6G0037, SalBow7G2695, SalBow5G3829, SalBow7G4072, SalBow6G0254, SalBow2G2385, SalBow5G3430, SalBow6G5124, SalBow7G0573, SalBow6G2907, SalBow1G7186, SalBow2G0430, SalBow1G4785, SalBow4G0540, SalBow6G7153, SalBow2G1088, SalBow5G3073, SalBow5G3053,
SalBow2G1106, SalBow5G1517, SalBow1G6359, SalBow6G5394, SalBow6G4711

Phylloquinone biosynthesis (11):
SalBow4G2873, SalBow6G3987, SalBow1G7424, SalBow5G1335, SalBow8G3833, SalBow8G2650, SalBow2G2893, SalBow5G5605, SalBow7G0208, SalBow7G3647, SalBow8G2510

Lipoic acid biosynthesis (3):
SalBow7G0739, SalBow1G4908, SalBow2G2702

Thiamine pyrophosphate biosynthesis (7):
SalBow1G0650, SalBow1G8628, SalBow2G2183, SalBow3G3296, SalBow6G3005, SalBow8G1128, SalBow8G1876

S-adenosyl methionine (SAM) cycle (10):
SalBow3G0741, SalBow5G2856, SalBow5G1830, SalBow3G2095, SalBow3G0259, SalBow6G6212, SalBow3G4627, SalBow8G4034, SalBow3G2743, SalBow7G3996

A biosynthesis (7):
SalBow3G0703 SalBow7G2097 SalBow5G3232 SalBow6G2211 SalBow1G7967 SalBow2G1869 SalBow6G3718

Tetrahydrofolate (34):
SalBow1G0616, SalBow1G7670, SalBow1G8177, SalBow1G8280, SalBow2G0671, SalBow2G1323, SalBow2G2882, SalBow2G3373, SalBow3G1870, SalBow3G3990, SalBow3G4227, SalBow3G4521, SalBow4G1582, SalBow5G1630, SalBow5G2521, SalBow5G5577, SalBow6G0138, SalBow6G0774, SalBow6G1509, SalBow6G2435, SalBow6G3532, SalBow6G6274, SalBow7G0432, SalBow7G2473, SalBow7G3037,
SalBow7G3364, SalBow7G4424, SalBow7G4576, SalBow8G1203, SalBow8G2020, SalBow8G2750, SalBow8G3034, SalBow8G4623, SalBow8G5193

Biotin biosynthesis (3):
SalBow7G0963, SalBow6G4076, SalBow7G1557

Pyridoxalphosphate biosynthesis (4):
SalBow2G1041, SalBow2G1130, SalBow3G0445, SalBow5G2340

Prenylquinone biosynthesis (23):
SalBow1G2391, SalBow1G2569, SalBow1G6149, SalBow2G0189, SalBow2G2941, SalBow4G0136, SalBow4G0166, SalBow4G0512, SalBow4G1060, SalBow4G1206, SalBow4G1336, SalBow4G1706, SalBow4G1755, SalBow4G2688, SalBow6G3747, SalBow6G4577, SalBow6G5384, SalBow6G5603, SalBow7G0098, SalBow7G0186, SalBow7G0347, SalBow7G3596, SalBow8G0683

NAD/NADP biosynthesis (17):
SalBow1G4162 SalBow2G1745 SalBow2G2362 SalBow4G0219 SalBow4G0417 SalBow4G0808 SalBow5G1027 SalBow5G1645 SalBow5G2265 SalBow5G3182 SalBow5G4295 SalBow5G5600 SalBow6G4890 SalBow7G3240 SalBow7G3837 SalBow7G3974 SalBow8G3868

MapMan bin: Coenzyme metabolism
Identifier: 7
Child terms with annotated genes: Coenzyme metabolism > molybdenum cofactor biosynthesis (10); Coenzyme metabolism > FMN/FAD biosynthesis (13); Coenzyme metabolism > iron-sulfur cluster assembly machinery (44); Coenzyme metabolism > tetrapyrrol biosynthesis (21); Coenzyme metabolism > chlorophyll metabolism (30); Coenzyme metabolism > phylloquinone biosynthesis (11); Coenzyme metabolism > lipoic acid biosynthesis (3); Coenzyme metabolism > thiamine pyrophosphate biosynthesis (7); Coenzyme metabolism > S-adenosyl methionine (SAM) cycle (10); Coenzyme metabolism > coenzyme A biosynthesis (7); Coenzyme metabolism > tetrahydrofolate metabolism (34); Coenzyme metabolism > biotin biosynthesis (3); Coenzyme metabolism > pyridoxalphosphate biosynthesis (4); Coenzyme metabolism > prenylquinone biosynthesis (23); Coenzyme metabolism > NAD/NADP biosynthesis (17)
